A KEGG organism pathway
Organism: Dechloromonas aquae (Prokaryotes > Bacteria > Betaproteobacteria > Dechloromonas)
Derived from the reference map by orthology, which does not show that the pathway is active here.
Only part of this genome's gene assignments is listed here.

Reaction sequence 1 (genes listed for only part of it)
1. Phosphoenolpyruvate + D-Erythrose 4-phosphate => 2-Dehydro-3-deoxy-D-arabino-heptonate 7-phosphate. Phosphoenolpyruvate + D-Erythrose 4-phosphate + H2O <=> 2-Dehydro-3-deoxy-D-arabino-heptonate 7-phosphate + Orthophosphate (R01826, EC 2.5.1.54). Catalysed by 3-deoxy-7-phosphoheptulonate synthase: VX159_08865.
2. 2-Dehydro-3-deoxy-D-arabino-heptonate 7-phosphate => 3-Dehydroquinate. 2-Dehydro-3-deoxy-D-arabino-heptonate 7-phosphate <=> 3-Dehydroquinate + Orthophosphate (R03083, EC 4.2.3.4). Catalysed by 3-dehydroquinate synthase: aroB (VX159_14820).
3. 3-Dehydroquinate <=> 3-Dehydroshikimate. 3-Dehydroquinate <=> 3-Dehydroshikimate + H2O (R03084, EC 4.2.1.10). Catalysed by 3-dehydroquinate dehydratase II: aroQ (VX159_00135).
4. 3-Dehydroshikimate <=> Shikimate. Shikimate + NADP+ <=> 3-Dehydroshikimate + NADPH + H+ (R02413, EC 1.1.1.25). Catalysed by shikimate dehydrogenase: aroE (VX159_00680).
5. Shikimate => Shikimate 3-phosphate. Reaction R02412.
6. Shikimate 3-phosphate <=> 5-O-(1-Carboxyvinyl)-3-phosphoshikimate. Reaction R03460.
7. 5-O-(1-Carboxyvinyl)-3-phosphoshikimate => Chorismate. 5-O-(1-Carboxyvinyl)-3-phosphoshikimate <=> Chorismate + Orthophosphate (R01714, EC 4.2.3.5). Catalysed by chorismate synthase: aroC (VX159_11185).

Reaction sequence 2 (genes listed for only part of it)
1. Chorismate => Anthranilate. Chorismate + Ammonia <=> Anthranilate + Pyruvate + H2O (R00985, EC 4.1.3.27). Catalysed by anthranilate synthase component I: trpE (VX159_03280). Alternatively: Chorismate + L-Glutamine <=> Anthranilate + Pyruvate + L-Glutamate (R00986, EC 4.1.3.27). Catalysed by anthranilate synthase component I: trpE.
2. Anthranilate <=> N-(5-Phospho-D-ribosyl)anthranilate. Reaction R01073.
3. N-(5-Phospho-D-ribosyl)anthranilate <=> 1-(2-Carboxyphenylamino)-1-deoxy-D-ribulose 5-phosphate. Reaction R03509.
4. 1-(2-Carboxyphenylamino)-1-deoxy-D-ribulose 5-phosphate <=> Indoleglycerol phosphate. 1-(2-Carboxyphenylamino)-1-deoxy-D-ribulose 5-phosphate <=> Indoleglycerol phosphate + CO2 + H2O (R03508, EC 4.1.1.48). Catalysed by indole-3-glycerol phosphate synthase: trpC (VX159_03350).
5. Indoleglycerol phosphate <=> L-Tryptophan. L-Serine + Indoleglycerol phosphate <=> L-Tryptophan + D-Glyceraldehyde 3-phosphate + H2O (R02722, EC 4.2.1.20). Catalysed by tryptophan synthase alpha chain: trpA (VX159_04725).

Reaction sequence 3
1. Chorismate <=> Prephenate (R01715, EC 5.4.99.5). Catalysed by chorismate mutase / prephenate dehydratase: pheA (VX159_08740).
2. Prephenate => Phenylpyruvate. Prephenate <=> Phenylpyruvate + H2O + CO2 (R01373, EC 4.2.1.51). Catalysed by chorismate mutase / prephenate dehydratase: pheA.
3. Phenylpyruvate <=> L-Phenylalanine. L-Phenylalanine + 2-Oxoglutarate <=> Phenylpyruvate + L-Glutamate (R00694, EC 2.6.1.9). Catalysed by histidinol-phosphate aminotransferase: hisC (VX159_08735), hisC (VX159_12525).

Further reactions
* 3-(4-Hydroxyphenyl)pyruvate <=> L-Tyrosine. L-Tyrosine + 2-Oxoglutarate <=> 3-(4-Hydroxyphenyl)pyruvate + L-Glutamate (R00734, EC 2.6.1.9). Catalysed by histidinol-phosphate aminotransferase: hisC.
* L-Arogenate => L-Phenylalanine. L-Arogenate <=> L-Phenylalanine + H2O + CO2 (R00691, EC 4.2.1.51). Catalysed by chorismate mutase / prephenate dehydratase: pheA.
* Indoleglycerol phosphate <=> Indole. Indoleglycerol phosphate <=> Indole + D-Glyceraldehyde 3-phosphate (R02340, EC 4.2.1.20). Catalysed by tryptophan synthase alpha chain: trpA.
* Indole => L-Tryptophan. L-Serine + Indole <=> L-Tryptophan + H2O (R00674, EC 4.2.1.20). Catalysed by tryptophan synthase alpha chain: trpA.

This pathway is Phenylalanine, tyrosine and tryptophan biosynthesis - Dechloromonas aquae.
KEGG pathway daj00400
Class: Metabolism > Amino acid metabolism

Modules complete in this genome
* Shikimate pathway, phosphoenolpyruvate + erythrose-4P => chorismate (M00022)
* Tryptophan biosynthesis, chorismate => tryptophan (M00023)
* Phenylalanine biosynthesis, chorismate => phenylpyruvate => phenylalanine (M00024)
* Tyrosine biosynthesis, chorismate => HPP => tyrosine (M00025)
